A KEGG organism pathway
Organism: Neisseria macacae (Prokaryotes > Bacteria > Betaproteobacteria > Neisseria)
Projected from a reference pathway through KEGG orthologs, so not all of it need apply to this organism.
Only part of this genome's gene assignments is listed here.

Reactions:
Cyclohexane-1-carboxylate => trans-4-Hydroxycyclohexanecarboxylate. Cyclohexane-1-carboxylate + 2 Reduced ferredoxin + Oxygen + 2 H+ <=> trans-4-Hydroxycyclohexanecarboxylate + 2 Oxidized ferredoxin + H2O (R13327, EC 1.14.15.40). Catalysed by ferredoxin, 2Fe-2S: fdx (MON40_08395).

Name of this pathway: Benzoate degradation - Neisseria macacae
KEGG pathway nmb00362
Class: Metabolism > Xenobiotics biodegradation and metabolism
